A KEGG organism pathway
Organism: Granulibacter bethesdensis NIH3.1 (Prokaryotes > Bacteria > Alphaproteobacteria > Granulibacter)
Genes are placed on KEGG's reference pathway by orthology. The organism may not use every step.

[Reaction sequence 1 (genes listed for only part of it)]
1) Acetyl-CoA + Oxaloacetate <=> Citrate. Citrate + CoA <=> Acetyl-CoA + H2O + Oxaloacetate (R00351, EC 2.3.3.1). Catalysed by citrate synthase: GbCGDNIH3_0896.
2) Citrate <=> cis-Aconitate. Citrate <=> cis-Aconitate + H2O (R01325, EC 4.2.1.3). Catalysed by aconitate hydratase A / 2-methylisocitrate dehydratase: GbCGDNIH3_0404.
3) cis-Aconitate <=> Isocitrate. Isocitrate <=> cis-Aconitate + H2O (R01900, EC 4.2.1.3). Catalysed by aconitate hydratase A / 2-methylisocitrate dehydratase: GbCGDNIH3_0404.
4) Isocitrate => Glyoxylate. Isocitrate <=> Succinate + Glyoxylate (R00479, EC 4.1.3.1). Catalysed by isocitrate/methylisocitrate lyase: GbCGDNIH3_0486.
5) Acetyl-CoA + Glyoxylate => (S)-Malate. (S)-Malate + CoA <=> Acetyl-CoA + H2O + Glyoxylate (R00472, EC 2.3.3.9). Catalysed by malate synthase: GbCGDNIH3_2371. Alternatively: L-Malyl-CoA <=> Acetyl-CoA + Glyoxylate (R00473, EC 4.1.3.24). Catalysed by malyl-CoA/(S)-citramalyl-CoA lyase: GbCGDNIH3_0055. Then: L-Malyl-CoA + H2O <=> (S)-Malate + CoA (R10612). No gene is listed for this reaction.
6) (S)-Malate <=> Oxaloacetate. (S)-Malate + NAD+ <=> Oxaloacetate + NADH + H+ (R00342, EC 1.1.1.37). Catalysed by malate dehydrogenase: GbCGDNIH3_2071.

[Further reactions]
* Acetyl-CoA => Acetoacetyl-CoA. 2 Acetyl-CoA <=> CoA + Acetoacetyl-CoA (R00238, EC 2.3.1.9). Catalysed by acetyl-CoA C-acetyltransferase: GbCGDNIH3_0447.
* Acetoacetyl-CoA => (R)-3-Hydroxybutanoyl-CoA. (R)-3-Hydroxybutanoyl-CoA + NADP+ <=> Acetoacetyl-CoA + NADPH + H+ (R01977, EC 1.1.1.36). Catalysed by acetoacetyl-CoA reductase: GbCGDNIH3_0449.
* L-erythro-3-Methylmalyl-CoA => Propanoyl-CoA + Glyoxylate. Propanoyl-CoA + Glyoxylate <=> L-erythro-3-Methylmalyl-CoA (R00934, EC 4.1.3.24). Catalysed by malyl-CoA/(S)-citramalyl-CoA lyase: GbCGDNIH3_0055.
* 2-Phosphoglycolate => Glycolate. 2-Phosphoglycolate + H2O <=> Glycolate + Orthophosphate (R01334, EC 3.1.3.18). Catalysed by phosphoglycolate phosphatase: GbCGDNIH3_1122, GbCGDNIH3_1240.
* Glycolate + Oxygen <=> Glyoxylate + Hydrogen peroxide (R00475, EC 1.1.3.15). Catalysed by glycolate dehydrogenase FAD-linked subunit: GbCGDNIH3_1230; glycolate dehydrogenase FAD-binding subunit: GbCGDNIH3_1229; glycolate dehydrogenase iron-sulfur subunit: GbCGDNIH3_0886.
* Hydrogen peroxide => Oxygen. 2 Hydrogen peroxide <=> Oxygen + 2 H2O (R00009, EC 1.11.1.6). Catalysed by catalase: GbCGDNIH3_1598, GbCGDNIH3_1615, GbCGDNIH3_1969.
* Glyoxylate + L-Glutamate => 2-Oxoglutarate + Glycine. Glycine + 2-Oxoglutarate <=> Glyoxylate + L-Glutamate (R00372, EC 2.6.1.44). Catalysed by alanine-glyoxylate transaminase / serine-glyoxylate transaminase / serine-pyruvate transaminase: GbCGDNIH3_0048.
* Glyoxylate => Glycine. L-Alanine + Glyoxylate <=> Pyruvate + Glycine (R00369, EC 2.6.1.44). Catalysed by alanine-glyoxylate transaminase / serine-glyoxylate transaminase / serine-pyruvate transaminase: GbCGDNIH3_0048.
* Glycine => L-Serine. 5,10-Methylenetetrahydrofolate + Glycine + H2O <=> Tetrahydrofolate + L-Serine (R00945, EC 2.1.2.1). Catalysed by glycine hydroxymethyltransferase: GbCGDNIH3_1008.
* L-Serine + Glyoxylate <=> Hydroxypyruvate + Glycine (R00588, EC 2.6.1.45). Catalysed by alanine-glyoxylate transaminase / serine-glyoxylate transaminase / serine-pyruvate transaminase: GbCGDNIH3_0048.
* Hydroxypyruvate => D-Glycerate. D-Glycerate + NAD+ <=> Hydroxypyruvate + NADH + H+ (R01388, EC 1.1.1.29). Catalysed by glycerate dehydrogenase: GbCGDNIH3_0049.
* Glycine => Ammonia. Glycine + Tetrahydrofolate + NAD+ <=> 5,10-Methylenetetrahydrofolate + Ammonia + CO2 + NADH + H+ (R01221, EC 1.4.1.27). Catalysed by dihydrolipoyl dehydrogenase: GbCGDNIH3_1187, GbCGDNIH3_2066.
* Formate <=> CO2. Formate + NAD+ <=> H+ + CO2 + NADH (R00519, EC 1.17.1.9). Catalysed by formate dehydrogenase major subunit: GbCGDNIH3_1934; formate dehydrogenase iron-sulfur subunit: GbCGDNIH3_1933; formate dehydrogenase subunit delta: GbCGDNIH3_1936; formate dehydrogenase subunit gamma: GbCGDNIH3_1932.
* (S)-Malate => L-Malyl-CoA. ATP + (S)-Malate + CoA <=> ADP + Orthophosphate + L-Malyl-CoA (R01256, EC 6.2.1.9). Catalysed by malate-CoA ligase subunit alpha: GbCGDNIH3_0053; malate-CoA ligase subunit beta: GbCGDNIH3_0052.
* Glycolate => Glyoxylate. Glycolate + Acceptor <=> Glyoxylate + Reduced acceptor (R00476, EC 1.1.99.14). Catalysed by glycolate dehydrogenase FAD-linked subunit: GbCGDNIH3_1230; glycolate dehydrogenase FAD-binding subunit: GbCGDNIH3_1229; glycolate dehydrogenase iron-sulfur subunit: GbCGDNIH3_0886.
* Glycolate <=> Glyoxylate. Glycolate + NAD+ <=> Glyoxylate + NADH + H+ (R00717, EC 1.1.1.29). Catalysed by glycerate dehydrogenase: GbCGDNIH3_0049.
* L-Glutamate => L-Glutamine. ATP + L-Glutamate + Ammonia <=> ADP + Orthophosphate + L-Glutamine (R00253, EC 6.3.1.2). Catalysed by glutamine synthetase: GbCGDNIH3_0782, GbCGDNIH3_0957, GbCGDNIH3_2110.
* D-Glycerate <=> 2-Hydroxy-3-oxopropanoate. D-Glycerate + NAD+ <=> 2-Hydroxy-3-oxopropanoate + NADH + H+ (R01745, EC 1.1.1.60). Catalysed by 2-hydroxy-3-oxopropionate reductase: GbCGDNIH3_0961.
* D-Glycerate <=> 2-Hydroxy-3-oxopropanoate. D-Glycerate + NADP+ <=> 2-Hydroxy-3-oxopropanoate + NADPH + H+ (R01747, EC 1.1.1.60). Catalysed by 2-hydroxy-3-oxopropionate reductase: GbCGDNIH3_0961.
* D-Glycerate => 2-Phospho-D-glycerate. D-Glycerate + ATP <=> 2-Phospho-D-glycerate + ADP (R08572, EC 2.7.1.165). Catalysed by glycerate 2-kinase: GbCGDNIH3_0364.
* Acetate => Acetyl-CoA. ATP + Acetate + CoA <=> AMP + Diphosphate + Acetyl-CoA (R00235, EC 6.2.1.1). Catalysed by acetyl-CoA synthetase: GbCGDNIH3_0265.
* 4-Hydroxy-2-oxoglutarate <=> Pyruvate + Glyoxylate (R00470, EC 4.1.3.42). Catalysed by 2-dehydro-3-deoxyphosphogluconate aldolase / (4S)-4-hydroxy-2-oxoglutarate aldolase: GbCGDNIH3_2044.
* N-Formylderivatives => Formate. Formamide + H2O <=> Formate + Ammonia (R00524, EC 3.5.1.49). Catalysed by formamidase: GbCGDNIH3_1831.

Name of this pathway: Glyoxylate and dicarboxylate metabolism - Granulibacter bethesdensis NIH3.1
KEGG pathway gbc00630
Class: Metabolism > Carbohydrate metabolism

[Modules complete in this genome]
* Glyoxylate cycle (M00012)
